ROS detoxification in Proteus vulgaris FDAARGOS 366
Subsystem of AGORA2 Proteus vulgaris FDAARGOS 366, a genome-scale metabolic model of Proteus vulgaris FDAARGOS 366, version 2.01. It holds 3 reactions and 5 genes.
Reactions are grouped by the subsystem they have in other AGORA2 strains.

1. Superoxide Dismutase (SPODM), EC 1.15.1.1
   2 proton + 2 superoxide => Hydrogen peroxide + O2  (cytoplasm)
   Genes: Proteus_vulgaris_FDAARGOS_366__.RAST.CDS.867 or Proteus_vulgaris_FDAARGOS_366__.RAST.CDS.2708 or Proteus_vulgaris_FDAARGOS_366__.RAST.CDS.2634

2. hydrogen peroxide reductase (thioredoxin) (THIORDXi), EC 1.11.1.7
   Hydrogen peroxide + Reduced thioredoxin => 2 Water + Oxidized thioredoxin  (cytoplasm)
   Genes: Proteus_vulgaris_FDAARGOS_366__.RAST.CDS.621

3. Hydrogen-Peroxide:Hydrogen-Peroxide Oxidoreductase Ec:1.11.1.6 (r0010)
   2 Hydrogen peroxide => 2 Water + O2  (cytoplasm)
   Genes: Proteus_vulgaris_FDAARGOS_366__.RAST.CDS.2009